# Monobactam biosynthesis - Ehrlichia muris
KEGG pathway emr00261
Organism: Ehrlichia muris (Prokaryotes > Bacteria > Alphaproteobacteria > Ehrlichia)
Projected from a reference pathway through KEGG orthologs, so not all of it need apply to this organism.
Class: Metabolism > Biosynthesis of other secondary metabolites

Reactions:
L-Aspartate => 4-Phospho-L-aspartate. ATP + L-Aspartate <=> ADP + 4-Phospho-L-aspartate (R00480, EC 2.7.2.4). Catalysed by aspartate kinase: EMUR_04105.
Pyruvate + L-Aspartate 4-semialdehyde => (2S,4S)-4-Hydroxy-2,3,4,5-tetrahydrodipicolinate. L-Aspartate 4-semialdehyde + Pyruvate <=> (2S,4S)-4-Hydroxy-2,3,4,5-tetrahydrodipicolinate + H2O (R10147, EC 4.3.3.7). Catalysed by 4-hydroxy-tetrahydrodipicolinate synthase: EMUR_01315.
(2S,4S)-4-Hydroxy-2,3,4,5-tetrahydrodipicolinate => 2,3,4,5-Tetrahydrodipicolinate. 2,3,4,5-Tetrahydrodipicolinate + NAD+ + H2O <=> (2S,4S)-4-Hydroxy-2,3,4,5-tetrahydrodipicolinate + NADH + H+ (R04198, EC 1.17.1.8). Catalysed by 4-hydroxy-tetrahydrodipicolinate reductase: EMUR_03055.
(2S,4S)-4-Hydroxy-2,3,4,5-tetrahydrodipicolinate => 2,3,4,5-Tetrahydrodipicolinate. 2,3,4,5-Tetrahydrodipicolinate + NADP+ + H2O <=> (2S,4S)-4-Hydroxy-2,3,4,5-tetrahydrodipicolinate + NADPH + H+ (R04199, EC 1.17.1.8). Catalysed by 4-hydroxy-tetrahydrodipicolinate reductase: EMUR_03055.

Other genes on the map:
EMUR_04775: aspartate-semialdehyde dehydrogenase [K00133; EC 1.2.1.11]
